Organism: Vibrio ziniensis. Proteins placed by automatic annotation (unreviewed entries).

Sub-pathway: CoA from (R)-pantothenate
Step 1 of 5: pantothenate kinase (EC 2.7.1.33). Genes: coaA (G5S32_13570, A0A6G7CLG9)
  (R)-pantothenate + ATP = (R)-4'-phosphopantothenate + ADP + H(+) [RHEA:16373]
Step 3 of 5: phosphopantothenoylcysteine decarboxylase (EC 4.1.1.36); phosphopantothenate--cysteine ligase (CTP) (EC 6.3.2.5). Genes: coaBC (G5S32_14150, A0A6G7CLU0)
  N-[(R)-4-phosphopantothenoyl]-L-cysteine + H(+) = (R)-4'-phosphopantetheine + CO2 [RHEA:16793]
  (R)-4'-phosphopantothenate + L-cysteine + CTP = N-[(R)-4-phosphopantothenoyl]-L-cysteine + CMP + diphosphate + H(+) [RHEA:19397]
Step 4 of 5: pantetheine-phosphate adenylyltransferase (EC 2.7.7.3). Genes: coaD (G5S32_14100, A0A6G7CLK3)
  (R)-4'-phosphopantetheine + ATP + H(+) = 3'-dephospho-CoA + diphosphate [RHEA:19801]
Step 5 of 5: dephospho-CoA kinase (EC 2.7.1.24). Genes: coaE (G5S32_02355, A0A6G7CFH6)
  3'-dephospho-CoA + ATP = ADP + CoA + H(+) [RHEA:18245]

Pathway: coenzyme A biosynthesis (cofactor biosynthesis) in Vibrio ziniensis.
